Purine metabolism in Komagataella pastoris (genes given as their S. cerevisiae orthologs)
Subsystem of ecModel_batch (Yeast-Species-GEMs, ec_Komagataella_pastoris_GEM), a genome-scale metabolic model of Komagataella pastoris (genes given as their S. cerevisiae orthologs). It holds 122 reactions and 47 genes.

1. urate:oxygen oxidoreductase (r_4657), EC 1.7.3.3
   H2O + oxygen + urate => hydrogen peroxide + 5-hydroxyisourate  (cytoplasm)
   Genes: PAS_chr2-2_0278

2. 5-hydroxyisourate amidohydrolase (r_4817), EC 3.5.2.17
   H2O + 5-hydroxyisourate => H+ + 5-hydroxy-2-oxo-4-ureido-2,5-dihydro-1H-imidazole-5-carboxylate  (cytoplasm)
   Genes: PAS_chr1-4_0329

3. Urea amidohydrolase (reversible) (r_4790_REV), EC 3.5.1.5
   2 ammonium + carbon dioxide => 2 H+ + H2O + urea  (cytoplasm)

4. Urea amidohydrolase (r_4790), EC 3.5.1.5
   2 H+ + H2O + urea => 2 ammonium + carbon dioxide  (cytoplasm)

5. allantoate amidinohydrolase (reversible) (No1) (r_0189_REVNo1)
   urea + ureidoglycolic acid + 3.7037e-07 prot_P25335 => allantoate + H2O  (cytoplasm)
   Genes: DAL2

6. allantoate amidinohydrolase (No1) (r_0189No1)
   allantoate + H2O + 3.7037e-07 prot_P25335 => urea + ureidoglycolic acid  (cytoplasm)
   Genes: DAL2

7. ureidoglycolate hydrolase (No1) (r_1076No1)
   2 H+ + H2O + ureidoglycolic acid + 0.015432 prot_P32459 => 2 ammonium + carbon dioxide + glyoxylate  (cytoplasm)
   Genes: DAL3

8. allantoinase, reaction (reversible) (No1) (r_0190_REVNo1)
   allantoate + H+ + 6.6138e-07 prot_P32375 => allantoin + H2O  (cytoplasm)
   Genes: DAL1

9. allantoinase, reaction (No1) (r_0190No1)
   allantoin + H2O + 6.6138e-07 prot_P32375 => allantoate + H+  (cytoplasm)
   Genes: DAL1

10. 3',5'-cyclic-nucleotide phosphodiesterase (No1) (r_0034No1)
   3',5'-cyclic dAMP + H2O + 4.1459e-05 prot_P06776 => dAMP + H+  (cytoplasm)
   Genes: PDE2

11. 3',5'-cyclic-nucleotide phosphodiesterase (No1) (r_0035No1)
   3',5'-cyclic IMP + H2O + 4.1459e-05 prot_P06776 => H+ + IMP  (cytoplasm)
   Genes: PDE2

12. 5'-nucleotidase (IMP) (No1) (r_0077No1)
   H2O + IMP + 7.391e-07 prot_Q99312 => inosine + phosphate  (cytoplasm)
   Genes: ISN1

13. inosine phosphorylase (No1) (r_0951No1)
   inosine + phosphate + 9.9206e-09 prot_Q05788 => alpha-D-ribose 1-phosphate(2-) + hypoxanthine  (cytoplasm)
   Genes: PNP1

14. phosphopentomutase (arm) (arm_r_0907)
   alpha-D-ribose 1-phosphate(2-) => pmet_r_0907  (cytoplasm)
   Genes: PGM1 or PRM15

15. phosphopentomutase (No1) (r_0907No1)
   6.9793e-07 prot_P33401 + pmet_r_0907 => ribose-5-phosphate  (cytoplasm)
   Genes: PGM1

16. phosphoribosylpyrophosphate synthetase (arm) (arm_r_0916)
   ATP + ribose-5-phosphate => pmet_r_0916  (cytoplasm)
   Genes: (PRS1 and PRS4) or (PRS1 and PRS3) or (PRS4 and PRS5)

17. phosphoribosylpyrophosphate synthetase (No1) (r_0916No1)
   pmet_r_0916 + 0.00042088 prot_P32895 + 0.00042088 prot_P38063 => AMP + H+ + PRPP  (cytoplasm)
   Genes: PRS1 and PRS4

18. adenine phosphoribosyltransferase (No1) (r_0139No1)
   adenine + PRPP + 2.9773e-05 prot_P49435 => AMP + diphosphate  (cytoplasm)
   Genes: APT1

19. guanine phosphoribosyltransferase (No1) (r_0527No1)
   guanine + PRPP + 3.6216e-06 prot_Q04178 => diphosphate + GMP  (cytoplasm)
   Genes: HPT1

20. guanylate kinase (No1) (r_0528No1)
   ATP + GMP + 1.8519e-07 prot_P15454 => ADP + GDP  (cytoplasm)
   Genes: GUK1

21. guanylate kinase (GMP:dATP) (No1) (r_0529No1)
   dATP + GMP + 1.8519e-07 prot_P15454 => dADP + GDP  (cytoplasm)
   Genes: GUK1

22. nucleoside diphosphate kinase (No1) (r_0796No1)
   ATP + dADP + 1.3323e-07 prot_P36010 => ADP + dATP  (cytoplasm)
   Genes: YNK1

23. guanylate kinase (GMP:dATP) (reversible) (No1) (r_0529_REVNo1)
   dADP + GDP + 1.8519e-07 prot_P15454 => dATP + GMP  (cytoplasm)
   Genes: GUK1

24. hypoxanthine phosphoribosyltransferase (Hypoxanthine) (No1) (r_0562No1)
   hypoxanthine + PRPP + 1.213e-05 prot_Q04178 => diphosphate + IMP  (cytoplasm)
   Genes: HPT1

25. adenylosuccinate synthase (No1) (r_0153No1)
   GTP + IMP + L-aspartate + 5.0505e-05 prot_P80210 => adenylo-succinate + GDP + 2 H+ + phosphate  (cytoplasm)
   Genes: ADE12

26. adenylosuccinate lyase (No1) (r_0152No1)
   adenylo-succinate + 3.7037e-05 prot_Q05911 => AMP + fumarate  (cytoplasm)
   Genes: ADE13

27. adenylosuccinate lyase (reversible) (No1) (r_0152_REVNo1)
   AMP + fumarate + 9.5785e-05 prot_Q05911 => adenylo-succinate  (cytoplasm)
   Genes: ADE13

28. IMP dehydrogenase (No1) (r_0565No1)
   H2O + IMP + NAD + 5.2411e-05 prot_P50094 => H+ + NADH + xanthosine-5-phosphate  (cytoplasm)
   Genes: IMD4

29. GMP synthase (No1) (r_0514No1)
   ATP + H2O + L-glutamine + xanthosine-5-phosphate + 9.1075e-05 prot_P38625 => AMP + diphosphate + GMP + 2 H+ + L-glutamate  (cytoplasm)
   Genes: GUA1

30. inosine monophosphate cyclohydrolase (reversible) (No1) (r_0570_REVNo1)
   H2O + IMP + 3.23e-05 prot_P38009 => phosphoribosyl-formamido-carboxamide  (cytoplasm)
   Genes: ADE17

31. inosine monophosphate cyclohydrolase (No1) (r_0570No1)
   phosphoribosyl-formamido-carboxamide + 3.23e-05 prot_P38009 => H2O + IMP  (cytoplasm)
   Genes: ADE17

32. phosphoribosylaminoimidazolecarboxamide formyltransferase (reversible) (No1) (r_0912_REVNo1)
   phosphoribosyl-formamido-carboxamide + THF + 3.23e-05 prot_P38009 => 10-formyl-THF + AICAR  (cytoplasm)
   Genes: ADE17

33. glycinamide ribotide transformylase (No1) (r_0499No1)
   10-formyl-THF + 5-phospho-ribosyl-glycineamide + 6.9444e-06 prot_P04161 => 5'-phosphoribosyl-N-formylglycineamide + H+ + THF  (cytoplasm)
   Genes: ADE8

34. 5'-phosphoribosylformyl glycinamidine synthetase (No1) (r_0079No1)
   5'-phosphoribosyl-N-formylglycineamide + ATP + H2O + L-glutamine + 0.0055556 prot_P38972 => 5'-phosphoribosyl-N-formylglycineamidine + ADP + H+ + L-glutamate + phosphate  (cytoplasm)
   Genes: ADE6

35. phopshoribosylaminoimidazole synthetase (No1) (r_0855No1)
   5'-phosphoribosyl-N-formylglycineamidine + ATP + 3.9683e-05 prot_P07244 => 5'-phosphoribosyl-5-aminoimidazole + ADP + 2 H+ + phosphate  (cytoplasm)
   Genes: ADE57

36. phosphoribosylaminoimidazole-carboxylase (No1) (r_0911No1)
   5'-phosphoribosyl-5-aminoimidazole + ATP + carbon dioxide + H2O + 3.6075e-06 prot_P21264 => ADP + H+ + phosphate + phosphoribosyl-carboxy-aminoimidazole  (cytoplasm)
   Genes: ADE2

37. phosphoribosyl amino imidazolesuccinocarbozamide synthetase (No1) (r_0908No1)
   ATP + L-aspartate + phosphoribosyl-carboxy-aminoimidazole + 3.5879e-06 prot_P27616 => 5'-phosphoribosyl-4-(N-succinocarboxamide)-5-aminoimidazole + ADP + H+ + phosphate  (cytoplasm)
   Genes: ADE1

38. adenylosuccinate lyase (AICAR) (No1) (r_0151No1)
   5'-phosphoribosyl-4-(N-succinocarboxamide)-5-aminoimidazole + 3.7037e-05 prot_Q05911 => AICAR + fumarate  (cytoplasm)
   Genes: ADE13

39. phosphoribosylaminoimidazolecarboxamide formyltransferase (No1) (r_0912No1)
   10-formyl-THF + AICAR + 3.23e-05 prot_P38009 => phosphoribosyl-formamido-carboxamide + THF  (cytoplasm)
   Genes: ADE17

40. phosphoribosylpyrophosphate amidotransferase (No1) (r_0915No1)
   H2O + L-glutamine + PRPP + 1.3355e-07 prot_P04046 => 5-phosphoribosylamine + diphosphate + L-glutamate  (cytoplasm)
   Genes: ADE4

41. phosphoribosylglycinamidine synthetase (No1) (r_0914No1)
   5-phosphoribosylamine + ATP + L-glycine + 3.9683e-05 prot_P07244 => 5-phospho-ribosyl-glycineamide + ADP + H+ + phosphate  (cytoplasm)
   Genes: ADE57

42. phosphoribosylpyrophosphate synthetase (No2) (r_0916No2)
   pmet_r_0916 + 0.00042088 prot_P32895 + 0.00042088 prot_P38689 => AMP + H+ + PRPP  (cytoplasm)
   Genes: PRS1 and PRS3

43. phosphoribosylpyrophosphate synthetase (No3) (r_0916No3)
   pmet_r_0916 + 0.00042088 prot_P38063 + 0.00042088 prot_Q12265 => AMP + H+ + PRPP  (cytoplasm)
   Genes: PRS4 and PRS5

44. phosphopentomutase (reversible) (arm) (arm_r_0907_REV)
   ribose-5-phosphate => pmet_r_0907_REV  (cytoplasm)
   Genes: PGM1 or PRM15

45. phosphopentomutase (reversible) (No1) (r_0907_REVNo1)
   6.9793e-07 prot_P33401 + pmet_r_0907_REV => alpha-D-ribose 1-phosphate(2-)  (cytoplasm)
   Genes: PGM1

46. guanosine phosphorylase (reversible) (No1) (r_0949_REVNo1)
   alpha-D-ribose 1-phosphate(2-) + guanine + 1.7581e-06 prot_Q05788 => guanosine + phosphate  (cytoplasm)
   Genes: PNP1

47. guanosine phosphorylase (No1) (r_0949No1)
   guanosine + phosphate + 3.171e-07 prot_Q05788 => alpha-D-ribose 1-phosphate(2-) + guanine  (cytoplasm)
   Genes: PNP1

48. inosine phosphorylase (reversible) (No1) (r_0951_REVNo1)
   alpha-D-ribose 1-phosphate(2-) + hypoxanthine + 2.1872e-06 prot_Q05788 => inosine + phosphate  (cytoplasm)
   Genes: PNP1

49. guanine deaminase (r_0526), EC 3.5.4.3
   guanine + H+ + H2O => 9H-xanthine + ammonium  (cytoplasm)
   Genes: ADY3

50. phosphopentomutase (reversible) (No2) (r_0907_REVNo2)
   1.6057e-06 prot_Q03262 + pmet_r_0907_REV => alpha-D-ribose 1-phosphate(2-)  (cytoplasm)
   Genes: PRM15

51. phosphopentomutase (No2) (r_0907No2)
   pmet_r_0907 + 1.6057e-06 prot_Q03262 => ribose-5-phosphate  (cytoplasm)
   Genes: PRM15

52. 3',5'-cyclic-nucleotide phosphodiesterase (No1) (r_0036No1)
   3',5'-cyclic GMP + H2O + 4.1459e-05 prot_P06776 => GMP + H+  (cytoplasm)
   Genes: PDE2

53. 3',5'-cyclic-nucleotide phosphodiesterase (No1) (r_0037No1)
   3',5'-cyclic CMP + H2O + 4.1459e-05 prot_P06776 => CMP + H+  (cytoplasm)
   Genes: PDE2

54. adenosine kinase (No1) (r_0142No1)
   adenosine + ATP + 1.0893e-05 prot_P47143 => ADP + AMP + H+  (cytoplasm)
   Genes: ADO1

55. adenosine monophosphate deaminase (No1) (r_0143No1)
   AMP + H+ + H2O + 1.8412e-08 prot_P15274 => ammonium + IMP  (cytoplasm)
   Genes: AMD1

56. adenylate cyclase (No1) (r_0147No1)
   ATP + 6.0386e-08 prot_P08678 => 3',5'-cyclic AMP + diphosphate  (cytoplasm)
   Genes: CYR1

57. 3',5'-cyclic-nucleotide phosphodiesterase (arm) (arm_r_0033)
   3',5'-cyclic AMP + H2O => pmet_r_0033  (cytoplasm)
   Genes: PDE1 or PDE2

58. 3',5'-cyclic-nucleotide phosphodiesterase (No1) (r_0033No1)
   pmet_r_0033 + 4.1646e-07 prot_P22434 => AMP + H+  (cytoplasm)
   Genes: PDE1

59. 3',5'-cyclic-nucleotide phosphodiesterase (No2) (r_0033No2)
   pmet_r_0033 + 4.1459e-05 prot_P06776 => AMP + H+  (cytoplasm)
   Genes: PDE2

60. adenylate kinase (arm) (arm_r_0148)
   AMP + ATP => pmet_r_0148  (cytoplasm)
   Genes: FAP7 or ADK1

61. adenylate kinase (No1) (r_0148No1)
   pmet_r_0148 + 3.1584e-07 prot_Q12055 => 2 ADP  (cytoplasm)
   Genes: FAP7

62. adenylate kinase (No2) (r_0148No2)
   pmet_r_0148 + 3.1584e-07 prot_P07170 => 2 ADP  (cytoplasm)
   Genes: ADK1

63. adenylate kinase (No1) (r_0149No1)
   AMP [mitochondrion] + ATP [mitochondrion] + 2.3742e-06 prot_P26364 [cytoplasm] => 2 ADP [mitochondrion]
   Genes: ADK2

64. adenylate kinase (GTP) (No1) (r_0150No1)
   AMP [mitochondrion] + GTP [mitochondrion] + 2.3742e-06 prot_P26364 [cytoplasm] => ADP [mitochondrion] + GDP [mitochondrion]
   Genes: ADK2

65. ATP adenylyltransferase (No1) (r_0222No1)
   ADP + ATP + H+ + 2.8935e-06 prot_P22108 => P(1),P(4)-bis(5'-adenosyl) tetraphosphate + phosphate  (cytoplasm)
   Genes: APA2

66. Ap4A hydrolase (No1) (r_0204No1)
   H2O + P(1),P(4)-bis(5'-adenosyl) tetraphosphate + 6.3131e-05 prot_P49775 => 2 ADP + 2 H+  (cytoplasm)
   Genes: HNT2

67. ATP adenylyltransferase (No1) (r_0223No1)
   ADP + GTP + H+ + 2.8935e-06 prot_P22108 => P1-(5'-adenosyl),P4-(5'-guanosyl) tetraphosphate + phosphate  (cytoplasm)
   Genes: APA2

68. ATP adenylyltransferase (No1) (r_0224No1)
   GDP + GTP + H+ + 2.8935e-06 prot_P22108 => P(1),P(4)-bis(5'-guanosyl) tetraphosphate + phosphate  (cytoplasm)
   Genes: APA2

69. ATPase, cytosolic (No1) (r_0227No1)
   ATP [cytoplasm] + H2O [cytoplasm] + 3.23e-07 prot_P40009 [cytoplasm] => ADP [cytoplasm] + H+ [extracellular] + phosphate [cytoplasm]
   Genes: YND1

70. nucleoside diphosphatase (No1) (r_0788No1)
   ADP + H2O + 3.5935e-06 prot_P40009 => AMP + H+ + phosphate  (cytoplasm)
   Genes: YND1

71. nucleoside diphosphatase (No1) (r_0789No1)
   GDP + H2O + 2.6787e-06 prot_P40009 => GMP + H+ + phosphate  (cytoplasm)
   Genes: YND1

72. nucleoside diphosphatase (No1) (r_0790No1)
   H2O + UDP + 3.4336e-06 prot_P40009 => H+ + phosphate + UMP  (cytoplasm)
   Genes: YND1

73. nucleoside diphosphate kinase (No1) (r_0799No1)
   ATP + dTDP + 1.3323e-07 prot_P36010 => ADP + dTTP  (cytoplasm)
   Genes: YNK1

74. nucleoside diphosphate kinase (No1) (r_0800No1)
   ATP + GDP + 1.3323e-07 prot_P36010 => ADP + GTP  (cytoplasm)
   Genes: YNK1

75. nucleoside triphosphatase (arm) (arm_r_0804)
   GTP + H2O => pmet_r_0804  (cytoplasm)
   Genes: FUN12 or DNM1 or YND1

76. nucleoside triphosphatase (No1) (r_0804No1)
   pmet_r_0804 + 3.1566e-05 prot_P39730 => GDP + H+ + phosphate  (cytoplasm)
   Genes: FUN12

77. nucleoside triphosphatase (No2) (r_0804No2)
   pmet_r_0804 + 8.9606e-05 prot_P54861 => GDP + H+ + phosphate  (cytoplasm)
   Genes: DNM1

78. nucleoside triphosphatase (No3) (r_0804No3)
   3.4336e-06 prot_P40009 + pmet_r_0804 => GDP + H+ + phosphate  (cytoplasm)
   Genes: YND1

79. nucleoside-diphosphate kinase (ATP:UDP) (No1) (r_0811No1)
   ATP + UDP + 1.3323e-07 prot_P36010 => ADP + UTP  (cytoplasm)
   Genes: YNK1

80. nucleoside triphosphatase (No1) (r_0805No1)
   H2O + UTP + 2.6864e-06 prot_P40009 => H+ + phosphate + UDP  (cytoplasm)
   Genes: YND1

81. pyruvate kinase (No1) (r_0962No1)
   ADP + H+ + phosphoenolpyruvate + 8.6697e-08 prot_P52489 => ATP + pyruvate  (cytoplasm)
   Genes: PYK2

82. ribonucleotide reductase (arm) (arm_r_0974)
   ADP + TRX1 => pmet_r_0974  (cytoplasm)
   Genes: RNR1 or RNR2

83. ribonucleotide reductase (No1) (r_0974No1)
   pmet_r_0974 + 2.1533e-05 prot_P21524 => dADP + H2O + TRX1 disulphide  (cytoplasm)
   Genes: RNR1

84. ribonucleotide reductase (No2) (r_0974No2)
   pmet_r_0974 + 2.1533e-05 prot_P09938 => dADP + H2O + TRX1 disulphide  (cytoplasm)
   Genes: RNR2

85. ribonucleotide reductase (arm) (arm_r_0975)
   ADP + TRX1 => pmet_r_0975  (nucleus)
   Genes: RNR1 or RNR2

86. ribonucleotide reductase (No1) (r_0975No1)
   2.1533e-05 prot_P21524 [cytoplasm] + pmet_r_0975 [nucleus] => dADP [nucleus] + H2O [nucleus] + TRX1 disulphide [nucleus]
   Genes: RNR1

87. ribonucleotide reductase (No2) (r_0975No2)
   2.1533e-05 prot_P09938 [cytoplasm] + pmet_r_0975 [nucleus] => dADP [nucleus] + H2O [nucleus] + TRX1 disulphide [nucleus]
   Genes: RNR2

88. ribonucleotide reductase (arm) (arm_r_0977)
   CDP + TRX1 => pmet_r_0977  (nucleus)
   Genes: RNR1 or RNR2

89. ribonucleotide reductase (No1) (r_0977No1)
   2.1533e-05 prot_P21524 [cytoplasm] + pmet_r_0977 [nucleus] => dCDP [nucleus] + H2O [nucleus] + TRX1 disulphide [nucleus]
   Genes: RNR1

90. ribonucleotide reductase (No2) (r_0977No2)
   2.1533e-05 prot_P09938 [cytoplasm] + pmet_r_0977 [nucleus] => dCDP [nucleus] + H2O [nucleus] + TRX1 disulphide [nucleus]
   Genes: RNR2

91. ribonucleotide reductase (arm) (arm_r_0978)
   GDP + TRX1 => pmet_r_0978  (cytoplasm)
   Genes: RNR1 or RNR2

92. ribonucleotide reductase (No1) (r_0978No1)
   2.1533e-05 prot_P21524 + pmet_r_0978 => dGDP + H2O + TRX1 disulphide  (cytoplasm)
   Genes: RNR1

93. nucleoside diphosphate kinase (No1) (r_0798No1)
   ATP + dGDP + 1.3323e-07 prot_P36010 => ADP + dGTP  (cytoplasm)
   Genes: YNK1

94. deoxyguanylate kinase (dGMP:ATP) (reversible) (No1) (r_0330_REVNo1)
   ADP + dGDP + 1.8519e-07 prot_P15454 => ATP + dGMP  (cytoplasm)
   Genes: GUK1

95. deoxyguanylate kinase (dGMP:ATP) (No1) (r_0330No1)
   ATP + dGMP + 5.4466e-07 prot_P15454 => ADP + dGDP  (cytoplasm)
   Genes: GUK1

96. ribonucleotide reductase (No2) (r_0978No2)
   2.1533e-05 prot_P09938 + pmet_r_0978 => dGDP + H2O + TRX1 disulphide  (cytoplasm)
   Genes: RNR2

97. ribonucleotide reductase (arm) (arm_r_0979)
   GDP + TRX1 => pmet_r_0979  (nucleus)
   Genes: RNR1 or RNR2

98. ribonucleotide reductase (No1) (r_0979No1)
   2.1533e-05 prot_P21524 [cytoplasm] + pmet_r_0979 [nucleus] => dGDP [nucleus] + H2O [nucleus] + TRX1 disulphide [nucleus]
   Genes: RNR1

99. ribonucleotide reductase (No2) (r_0979No2)
   2.1533e-05 prot_P09938 [cytoplasm] + pmet_r_0979 [nucleus] => dGDP [nucleus] + H2O [nucleus] + TRX1 disulphide [nucleus]
   Genes: RNR2

100. sulfate adenylyltransferase (No1) (r_1025No1)
   ATP + H+ + sulphate + 7.716e-06 prot_P08536 => 5'-adenylyl sulfate + diphosphate  (cytoplasm)
   Genes: MET3

101. adenylyl-sulfate kinase (No1) (r_0154No1)
   5'-adenylyl sulfate + ATP + 6.3131e-05 prot_Q02196 => 3'-phospho-5'-adenylyl sulfate + ADP + H+  (cytoplasm)
   Genes: MET14

102. sulfate adenylyltransferase (ADP) (No1) (r_1026No1)
   ADP + H+ + sulphate + 2.8935e-06 prot_P22108 => 5'-adenylyl sulfate + phosphate  (cytoplasm)
   Genes: APA2

103. adenylate kinase (GTP) (reversible) (No1) (r_0150_REVNo1)
   ADP [mitochondrion] + GDP [mitochondrion] + 2.3742e-06 prot_P26364 [cytoplasm] => AMP [mitochondrion] + GTP [mitochondrion]
   Genes: ADK2

104. Ap4A hydrolase (reversible) (No1) (r_0204_REVNo1)
   2 ADP + 2 H+ + 6.3131e-05 prot_P49775 => H2O + P(1),P(4)-bis(5'-adenosyl) tetraphosphate  (cytoplasm)
   Genes: HNT2

105. nucleoside diphosphatase (No1) (r_0792No1)
   CDP + H2O + 9.201e-08 prot_P40009 => CMP + H+ + phosphate  (cytoplasm)
   Genes: YND1

106. nucleoside diphosphatase (No1) (r_0793No1)
   H2O + IDP + 3.4766e-06 prot_P40009 => H+ + IMP + phosphate  (cytoplasm)
   Genes: YND1

107. nucleoside diphosphate kinase (No1) (r_0795No1)
   ATP + CDP + 1.3323e-07 prot_P36010 => ADP + CTP  (cytoplasm)
   Genes: YNK1

108. nucleoside triphosphatase (No1) (r_0806No1)
   CTP + H2O + 9.201e-08 prot_P40009 => CDP + H+ + phosphate  (cytoplasm)
   Genes: YND1

109. ribonucleotide reductase (arm) (arm_r_0976)
   CDP + TRX1 => pmet_r_0976  (cytoplasm)
   Genes: RNR1 or RNR2

110. ribonucleotide reductase (No1) (r_0976No1)
   2.1533e-05 prot_P21524 + pmet_r_0976 => dCDP + H2O + TRX1 disulphide  (cytoplasm)
   Genes: RNR1

111. nucleoside diphosphate kinase (No1) (r_0797No1)
   ATP + dCDP + 1.3323e-07 prot_P36010 => ADP + dCTP  (cytoplasm)
   Genes: YNK1

112. ribonucleotide reductase (No2) (r_0976No2)
   2.1533e-05 prot_P09938 + pmet_r_0976 => dCDP + H2O + TRX1 disulphide  (cytoplasm)
   Genes: RNR2

113. nucleoside diphosphate kinase (No1) (r_0801No1)
   ATP + IDP + 1.3323e-07 prot_P36010 => ADP + ITP  (cytoplasm)
   Genes: YNK1

114. nucleoside triphosphatase (No1) (r_0807No1)
   H2O + ITP + 2.638e-06 prot_P40009 => H+ + IDP + phosphate  (cytoplasm)
   Genes: YND1

115. nucleoside diphosphate kinase (No1) (r_0802No1)
   ATP + dIDP + 1.3323e-07 prot_P36010 => ADP + dITP  (cytoplasm)
   Genes: YNK1

116. nucleoside diphosphate kinase (reversible) (No1) (r_0802_REVNo1)
   ADP + dITP + 1.3323e-07 prot_P36010 => ATP + dIDP  (cytoplasm)
   Genes: YNK1

117. nucleoside diphosphate kinase (No1) (r_0803No1)
   ATP + dUDP + 1.3323e-07 prot_P36010 => ADP + dUTP  (cytoplasm)
   Genes: YNK1

118. nucleoside diphosphate kinase (reversible) (No1) (r_0803_REVNo1)
   ADP + dUTP + 1.3323e-07 prot_P36010 => ATP + dUDP  (cytoplasm)
   Genes: YNK1

119. phosphoglucomutase (No1) (r_0888No1)
   D-glucose 6-phosphate + 6.9793e-07 prot_P33401 => D-glucose 1-phosphate  (cytoplasm)
   Genes: PGM1

120. phosphoglucomutase (reversible) (No1) (r_0888_REVNo1)
   D-glucose 1-phosphate + 6.9793e-07 prot_P33401 => D-glucose 6-phosphate  (cytoplasm)
   Genes: PGM1

121. guanosine phosphorylase (No1) (r_0950No1)
   guanosine [mitochondrion] + phosphate [mitochondrion] + 3.171e-07 prot_Q05788 [cytoplasm] => alpha-D-ribose 1-phosphate(2-) [mitochondrion] + guanine [mitochondrion]
   Genes: PNP1

122. guanosine phosphorylase (reversible) (No1) (r_0950_REVNo1)
   alpha-D-ribose 1-phosphate(2-) [mitochondrion] + guanine [mitochondrion] + 1.7581e-06 prot_Q05788 [cytoplasm] => guanosine [mitochondrion] + phosphate [mitochondrion]
   Genes: PNP1